Organism: Rhizobium johnstonii 3841. Proteins placed by automatic annotation (unreviewed entries).

Sub-pathway: L-valine from pyruvate
Step 1 of 4: acetolactate synthase (EC 2.2.1.6). Genes: ilvI (RL3245, Q1ME94), ilvH (RL3244, Q1ME95), ilvI (RL2442, Q1MGI7)
  2 pyruvate + H(+) = (2S)-2-acetolactate + CO2 [RHEA:25249]
Step 4 of 4: branched-chain-amino-acid transaminase (EC 2.6.1.42). Genes: ilvE1 (RL3200, Q1MED9)
  L-isoleucine + 2-oxoglutarate = (S)-3-methyl-2-oxopentanoate + L-glutamate [RHEA:24801]
  L-valine + 2-oxoglutarate = 3-methyl-2-oxobutanoate + L-glutamate [RHEA:24813]
  L-leucine + 2-oxoglutarate = 4-methyl-2-oxopentanoate + L-glutamate [RHEA:18321]

Pathway: L-valine biosynthesis (amino-acid biosynthesis) in Rhizobium johnstonii 3841.
